Liver X receptor pathway
Organism: Pan troglodytes. WikiPathways WP2874.
This pathway was inferred from Homo sapiens pathway WP2874.gpml (WP2874_r137749) with a 100.0% conversion rate.
Classified as: regulatory pathway

The liver X receptor (LXR) is a nuclear receptor involved in the regulation of liver-specific processes, such as cholesterol, fatty acid and glucose homeostasis.


Proteins on this pathway have targeted assays available via the CPTAC Assay Portal.

Interactions:
- LXR ligand -> NR1H3
- NR1H3 -> NR1H3:Ligand complex
- NR1H3:Ligand complex -> LXRE (NR1H3:Ligand:RXRA complex) (with RXRA [nucleus])

Also drawn, without a connecting line: (CYP7A1, FASN, SCD); (CYP3A4, CYP2B6); (ABCG8, ABCG5); SREBF1

Genes and proteins (10): NR1H3, RXRA, ABCG8, CYP3A4, ABCG5, CYP2B6, CYP7A1, SREBF1, FASN, SCD

Metabolites: LXR ligand, Ligand

Diagram labels: TATA box; LXR target genes; Multi-drug resistance; Drug and steroid metabolism; Other; Transcription factors
Notes on components:
- NR1H3: nuclear receptor subfamily 1, group H, member 3
- RXRA: retinoid X receptor, alpha
- ABCG8: ATP-binding cassette, sub-family G (WHITE), member 8
- CYP3A4: cytochrome P450, family 3, subfamily A, polypeptide 4
- ABCG5: ATP-binding cassette, sub-family G (WHITE), member 5
- CYP2B6: cytochrome P450, family 2, subfamily B, polypeptide 6
- CYP7A1: cytochrome P450, family 7, subfamily A, polypeptide 1 , is not affected in human
- SREBF1: sterol regulatory element binding transcription factor 1
- FASN: fatty acid synthase
Literature for components:
- NR1H3: PMID 21908933
- RXRA: PMID 15610735, 11803135
- ABCG8: PMID 21908933
- CYP3A4: PMID 15581595
- ABCG5: PMID 21908933
- CYP2B6: PMID 15581595
- CYP7A1: PMID 15581595
- SREBF1: PMID 15581595
- FASN: PMID 15581595
References:
- Wang JC et al. . PMID 15501915
- Timsit YE et al. (2007) CAR and PXR: the xenobiotic-sensing receptors. Steroids. PMID 17284330
- Maglich JM et al. (2004) The nuclear receptor CAR is a regulator of thyroid hormone metabolism during caloric restriction. J Biol Chem. PMID 15004031
- Hariparsad N et al. (2009) Identification of pregnane-X receptor target genes and coactivator and corepressor binding to promoter elements in human hepatocytes. Nucleic Acids Res. PMID 19129222
- Weiss C et al. (2008) TCDD deregulates contact inhibition in rat liver oval cells via Ah receptor, JunD and cyclin A. Oncogene. PMID 17952121
- Smoak KA et al. (2004) Mechanisms of glucocorticoid receptor signaling during inflammation. Mech Ageing Dev. PMID 15541765
- Cai Y et al. (2002) The role of hepatocyte RXR alpha in xenobiotic-sensing nuclear receptor-mediated pathways. Eur J Pharm Sci. PMID 11803135
- Li AC et al. (2004) PPAR- and LXR-dependent pathways controlling lipid metabolism and the development of atherosclerosis. J Lipid Res. PMID 15489539
- Mandard S et al. (2004) Peroxisome proliferator-activated receptor alpha target genes. Cell Mol Life Sci. PMID 14999402
- Rodríguez-Sosa M et al. (2005) Over-production of IFN-gamma and IL-12 in AhR-null mice. FEBS Lett. PMID 16289099
- Tachibana K et al. . PMID 16197558
- Nilsson S et al. (2011) Estrogen receptors: therapies targeted to receptor subtypes. Clin Pharmacol Ther. PMID 21124311
- Fijten RR et al. (2013) Pathways for ligand activated nuclear receptors to unravel the genomic responses induced by hepatotoxicants. Curr Drug Metab. PMID 24261707
- Bock KW (2011) From differential induction of UDP-glucuronosyltransferases in rat liver to characterization of responsible ligand-activated transcription factors, and their multilevel crosstalk in humans. Biochem Pharmacol. PMID 21420387
- Krogsdam AM et al. (2002) Nuclear receptor corepressor-dependent repression of peroxisome-proliferator-activated receptor delta-mediated transactivation. Biochem J. PMID 11903058
- Drocourt L et al. (2002) Expression of CYP3A4, CYP2B6, and CYP2C9 is regulated by the vitamin D receptor pathway in primary human hepatocytes. J Biol Chem. PMID 11991950
- Köhle C et al. (2007) Coordinate regulation of Phase I and II xenobiotic metabolisms by the Ah receptor and Nrf2. Biochem Pharmacol. PMID 17266942
- Xu RX et al. (2004) A structural basis for constitutive activity in the human CAR/RXRalpha heterodimer. Mol Cell. PMID 15610735
- Vezina CM et al. (2004) Subchronic exposure to TCDD, PeCDF, PCB126, and PCB153: effect on hepatic gene expression. Environ Health Perspect. PMID 15598615
- . PMID 12573484
- Mimura J et al. (2003) Functional role of AhR in the expression of toxic effects by TCDD. Biochim Biophys Acta. PMID 12573486
- Gadaleta RM et al. (2010) Bile acids and their nuclear receptor FXR: Relevance for hepatobiliary and gastrointestinal disease. Biochim Biophys Acta. PMID 20399894
- Marchand A et al. (2005) 2,3,7,8-Tetrachlorodibenzo-p-dioxin induces insulin-like growth factor binding protein-1 gene expression and counteracts the negative effect of insulin. Mol Pharmacol. PMID 15496506
- Han S et al. (2009) Mechanism of vitamin D receptor inhibition of cholesterol 7alpha-hydroxylase gene transcription in human hepatocytes. Drug Metab Dispos. PMID 19106115
- Rowlands JC et al. (1997) Aryl hydrocarbon receptor-mediated signal transduction. Crit Rev Toxicol. PMID 9099515
- Haarmann-Stemmann T et al. (2009) Growth factors, cytokines and their receptors as downstream targets of arylhydrocarbon receptor (AhR) signaling pathways. Biochem Pharmacol. PMID 18848820
- Maglich JM et al. (2003) Identification of a novel human constitutive androstane receptor (CAR) agonist and its use in the identification of CAR target genes. J Biol Chem. PMID 12611900
- Rochette-Egly C et al. (2009) Dynamic and combinatorial control of gene expression by nuclear retinoic acid receptors (RARs). Nucl Recept Signal. PMID 19471584
- Sugatani J et al. (2001) The phenobarbital response enhancer module in the human bilirubin UDP-glucuronosyltransferase UGT1A1 gene and regulation by the nuclear receptor CAR. Hepatology. PMID 11343253
- Weiss C et al. (2005) TCDD induces c-jun expression via a novel Ah (dioxin) receptor-mediated p38-MAPK-dependent pathway. Oncogene. PMID 15897893
- Hockley SL et al. (2007) AHR- and DNA-damage-mediated gene expression responses induced by benzo(a)pyrene in human cell lines. Chem Res Toxicol. PMID 17944540
- Lindsey S et al. . PMID 21226706
- Le Vee M et al. (2010) Involvement of aryl hydrocarbon receptor in basal and 2,3,7,8-tetrachlorodibenzo-p-dioxin-induced expression of target genes in primary human hepatocytes. Toxicol In Vitro. PMID 20619336
- Jeon MS et al. (2000) The murine IL-2 promoter contains distal regulatory elements responsive to the Ah receptor, a member of the evolutionarily conserved bHLH-PAS transcription factor family. J Immunol. PMID 11120824
- Handschin C et al. (2005) Regulatory network of lipid-sensing nuclear receptors: roles for CAR, PXR, LXR, and FXR. Arch Biochem Biophys. PMID 15581595
- Hashimoto K et al. (2011) Crosstalk of thyroid hormone receptor and liver X receptor in lipid metabolism and beyond [Review]. Endocr J. PMID 21908933
- Echchgadda I et al. (2004) Dehydroepiandrosterone sulfotransferase is a target for transcriptional induction by the vitamin D receptor. Mol Pharmacol. PMID 14978251
- Gao H et al. (2008) Genome-wide identification of estrogen receptor alpha-binding sites in mouse liver. Mol Endocrinol. PMID 17901129
- Echchgadda I et al. (2007) The xenobiotic-sensing nuclear receptors pregnane X receptor, constitutive androstane receptor, and orphan nuclear receptor hepatocyte nuclear factor 4alpha in the regulation of human steroid-/bile acid-sulfotransferase. Mol Endocrinol. PMID 17595319
- Willson TM et al. (2002) PXR, CAR and drug metabolism. Nat Rev Drug Discov. PMID 12120277
- Pavek P et al. (2008) Xenobiotic-induced transcriptional regulation of xenobiotic metabolizing enzymes of the cytochrome P450 superfamily in human extrahepatic tissues. Curr Drug Metab. PMID 18288955
- Pascussi JM et al. (2003) The expression of CYP2B6, CYP2C9 and CYP3A4 genes: a tangle of networks of nuclear and steroid receptors. Biochim Biophys Acta. PMID 12573484